One subsystem of Gut microbiome atlas model msp_0761, a genome-scale metabolic model of unclassified Clostridiales 5 (metagenomic species pangenome msp_0761): 13 reactions.
The model file names no subsystems; reactions are grouped by the subsystem or pathway that their identifiers have in BiGG, VMH, KEGG or MetaCyc, so a group may be only a fragment of its pathway.

1. Hexosaminidase, EC 3.2.1.52
   H2O + Chitobiose → 2 N-Acetyl-D-glucosamine  (cytosol)

2. N-Acetyl-D-glucosamine-6-phosphate amidohydrolase, EC 3.5.1.25
   H2O + N-Acetyl-D-glucosamine 6-phosphate → Acetate + D-Glucosamine phosphate  (cytosol)

3. D-Glucosamine-6-phosphate ketol-isomerase(deaminating), EC 3.5.99.6
   H2O + D-Glucosamine phosphate ⇌ NH3 + D-fructose-6-phosphate  (cytosol)

4. D-Glucosamine 1-phosphate 1,6-phosphomutase, EC 5.4.2.10, 5.4.2.2
   D-Glucosamine1-phosphate ⇌ D-Glucosamine phosphate  (cytosol)

5. CDP-4-dehydro-3,6-dideoxy-D-glucose:NAD+ 3-oxydoreductase, EC 1.17.1.1
   NADH + H+ + CDP-4-dehydro-6-deoxy-D-glucose → H2O + NAD + CDP-4-dehydro-3,6-dideoxy-D-glucose  (cytosol)

6. CDP-4-dehydro-3,6-dideoxy-D-glucose:NADP+ 3-oxydoreductase, EC 1.17.1.1
   NADPH + H+ + CDP-4-dehydro-6-deoxy-D-glucose → H2O + NADP + CDP-4-dehydro-3,6-dideoxy-D-glucose  (cytosol)

7. Acetyl-CoA:D-glucosamine-1-phosphate N-acetyltransferase, EC 2.3.1.157, 2.3.1.4
   Acetyl-CoA + D-Glucosamine1-phosphate → CoA + H+ + N-Acetyl-D-glucosamine1-phosphate  (cytosol)

8. UTP:N-acetyl-alpha-D-glucosamine-1-phosphate uridylyltransferase, EC 2.7.7.23
   UTP + N-Acetyl-D-glucosamine1-phosphate ⇌ PPi + UDP-N-acetylglucosamine  (cytosol)

9. UDP-N-acetyl-D-glucosamine 2-epimerase, EC 5.1.3.14
   UDP-N-acetylglucosamine ⇌ UDP-N-acetyl-D-mannosamine  (cytosol)

10. rxn01953, EC 3.1.4.-, 5.1.3.14
   H2O + UDP-N-acetyl-D-mannosamine → UDP + N-Acetyl-D-mannosamine  (cytosol)

11. Phosphoenolpyruvate:UDP-N-acetyl-D-glucosamine, EC 2.5.1.7
   UDP-N-acetylglucosamine + Phosphoenolpyruvate ⇌ Phosphate + H+ + UDP-N-acetylglucosamine enolpyruvate  (cytosol)

12. UDP-N-acetylmuramate:NADP+ oxidoreductase, EC 1.1.1.158
   NADH + H+ + UDP-N-acetylglucosamine enolpyruvate → NAD + UDP-MurNAc  (cytosol)

13. UDP-N-acetylmuramate:NADP+ oxidoreductase, EC 1.1.1.158
   NADPH + H+ + UDP-N-acetylglucosamine enolpyruvate → NADP + UDP-MurNAc  (cytosol)

Subsystem: Amino sugar and nucleotide sugar metabolism